L-leucine biosynthesis in Haloplanus aerogenes

Class: Amino-acid biosynthesis. Proteins placed by automatic annotation (unreviewed entries).

Sub-pathway: L-leucine from 3-methyl-2-oxobutanoate
Step 2 of 4: 3-isopropylmalate dehydratase (EC 4.2.1.33). Genes: leuD (DU502_10875, A0A3G8QW38), leuC (DU502_10880, A0A3G8QWN2)
  (2R,3S)-3-isopropylmalate = (2S)-2-isopropylmalate [RHEA:32287]
Step 4 of 4: branched-chain-amino-acid transaminase (EC 2.6.1.42). Genes: ilvE (DU502_02325, A0A3G8QS65)
  L-valine + 2-oxoglutarate = 3-methyl-2-oxobutanoate + L-glutamate [RHEA:24813]
  L-isoleucine + 2-oxoglutarate = (S)-3-methyl-2-oxopentanoate + L-glutamate [RHEA:24801]
  L-leucine + 2-oxoglutarate = 4-methyl-2-oxopentanoate + L-glutamate [RHEA:18321]
